[NiFe] hydrogenase maturation in Rhodobacter ferrooxidans

Class: Protein modification. Proteins placed by automatic annotation (unreviewed entries).

Member. Genes: Rsw2DRAFT_2137 (C8S268)
  C-terminal L-cysteinyl-[HypE protein] + carbamoyl phosphate + ATP + H2O = C-terminal S-carboxamide-L-cysteinyl-[HypE protein] + AMP + phosphate + diphosphate + H(+) [RHEA:55636]
